7,8-dihydroneopterin triphosphate biosynthesis in Fonticella tunisiensis

Class: Cofactor biosynthesis. Proteins placed by automatic annotation (unreviewed entries).

Sub-pathway: 7,8-dihydroneopterin triphosphate from GTP
Step 1 of 1: GTP cyclohydrolase I (EC 3.5.4.16). Genes: folE2 (EDD71_11831, A0A4R7KD17)
  GTP + H2O = 7,8-dihydroneopterin 3'-triphosphate + formate + H(+) [RHEA:17473]
